A KEGG organism pathway
Organism: Agelaius tricolor (tricolored blackbird) (Eukaryotes > Animals > Birds > Passeriformes)
Derived from the reference map by orthology, which does not show that the pathway is active here.
Only part of this genome's gene assignments is listed here.

## Reaction sequence 1
1) beta-D-Glucose 6-phosphate => D-Glucono-1,5-lactone 6-phosphate. beta-D-Glucose 6-phosphate + NADP+ <=> D-Glucono-1,5-lactone 6-phosphate + NADPH + H+ (R02736, EC 1.1.1.363, 1.1.1.49). Catalysed by glucose-6-phosphate 1-dehydrogenase: G6PD (139586233); hexose-6-phosphate dehydrogenase: H6PD (139600630). Alternatively: beta-D-Glucose 6-phosphate + NAD+ <=> D-Glucono-1,5-lactone 6-phosphate + NADH + H+ (R10907, EC 1.1.1.363). Catalysed by glucose-6-phosphate 1-dehydrogenase: G6PD.
2) D-Glucono-1,5-lactone 6-phosphate => 6-Phospho-D-gluconate. D-Glucono-1,5-lactone 6-phosphate + H2O <=> 6-Phospho-D-gluconate (R02035, EC 3.1.1.31). Catalysed by 6-phosphogluconolactonase: PGLS (139586379); hexose-6-phosphate dehydrogenase: H6PD.
3) 6-Phospho-D-gluconate => D-Ribulose 5-phosphate. 6-Phospho-D-gluconate + NADP+ <=> D-Ribulose 5-phosphate + CO2 + NADPH + H+ (R01528, EC 1.1.1.44). Catalysed by 6-phosphogluconate dehydrogenase: PGD (139600591). Alternatively: 6-Phospho-D-gluconate + NAD+ <=> D-Ribulose 5-phosphate + CO2 + NADH + H+ (R10221, EC 1.1.1.343). Catalysed by 6-phosphogluconate dehydrogenase: PGD.
4) D-Ribulose 5-phosphate <=> D-Xylulose 5-phosphate (R01529, EC 5.1.3.1). Catalysed by ribulose-phosphate 3-epimerase: RPE (139593484).
5) From the product of step 3: D-Ribulose 5-phosphate <=> D-Ribose 5-phosphate. D-Ribose 5-phosphate <=> D-Ribulose 5-phosphate (R01056, EC 5.3.1.6). Catalysed by ribose 5-phosphate isomerase A: RPIA (139599722).
6) D-Ribose 5-phosphate + D-Xylulose 5-phosphate <=> Sedoheptulose 7-phosphate + D-Glyceraldehyde 3-phosphate. Sedoheptulose 7-phosphate + D-Glyceraldehyde 3-phosphate <=> D-Ribose 5-phosphate + D-Xylulose 5-phosphate (R01641, EC 2.2.1.1). Catalysed by transketolase: TKT (139595931).
7) Sedoheptulose 7-phosphate + D-Glyceraldehyde 3-phosphate <=> D-Erythrose 4-phosphate + D-Fructose 6-phosphate (R08575, EC 2.2.1.2). Catalysed by transaldolase: TALDO1 (139590403).
8) D-Erythrose 4-phosphate + D-Xylulose 5-phosphate <=> D-Fructose 6-phosphate + D-Glyceraldehyde 3-phosphate. D-Fructose 6-phosphate + D-Glyceraldehyde 3-phosphate <=> D-Erythrose 4-phosphate + D-Xylulose 5-phosphate (R01067, EC 2.2.1.1). Catalysed by transketolase: TKT.
9) D-Fructose 6-phosphate <=> alpha-D-Glucose 6-phosphate. alpha-D-Glucose 6-phosphate <=> D-Fructose 6-phosphate (R13199, EC 5.3.1.9). Catalysed by glucose-6-phosphate isomerase: GPI (139596186).
10) alpha-D-Glucose 6-phosphate <=> beta-D-Glucose 6-phosphate (R02739, EC 5.3.1.9). Catalysed by glucose-6-phosphate isomerase: GPI.

## Further reactions
* D-Fructose 6-phosphate => D-Fructose 1,6-bisphosphate. ATP + D-Fructose 6-phosphate <=> ADP + D-Fructose 1,6-bisphosphate (R00756, EC 2.7.1.11). Catalysed by 6-phosphofructokinase 1: PFKM (139586054), PFKP (139590840), PFKL (139594822).
* D-Fructose 1,6-bisphosphate <=> D-Glyceraldehyde 3-phosphate. D-Fructose 1,6-bisphosphate <=> Glycerone phosphate + D-Glyceraldehyde 3-phosphate (R01068, EC 4.1.2.13). Catalysed by fructose-bisphosphate aldolase, class I: ALDOC (139599910), 139604586.
* D-Ribose 5-phosphate <=> 5-Phospho-alpha-D-ribose 1-diphosphate. ATP + D-Ribose 5-phosphate <=> AMP + 5-Phospho-alpha-D-ribose 1-diphosphate (R01049, EC 2.7.6.1). Catalysed by ribose-phosphate pyrophosphokinase: PRPS2 (139591669), PRPS1 (139597386).
* alpha-D-Glucose 6-phosphate <=> beta-D-Fructose 6-phosphate (R02740, EC 5.3.1.9). Catalysed by glucose-6-phosphate isomerase: GPI.
* D-Gluconic acid => 6-Phospho-D-gluconate. ATP + D-Gluconic acid <=> ADP + 6-Phospho-D-gluconate (R01737, EC 2.7.1.12). Catalysed by gluconokinase: IDNK (139588973).
* D-Glycerate => 2-Phospho-D-glycerate. D-Glycerate + ATP <=> 2-Phospho-D-glycerate + ADP (R08572, EC 2.7.1.165). Catalysed by glycerate 2-kinase: GLYCTK (139595965).
* D-Glucono-1,5-lactone => D-Gluconic acid. D-Glucono-1,5-lactone + H2O <=> D-Gluconic acid (R01519, EC 3.1.1.17). Catalysed by gluconolactonase: 139585475.
* D-Ribose <=> D-Ribose 5-phosphate. ATP + D-Ribose <=> ADP + D-Ribose 5-phosphate (R01051, EC 2.7.1.15). Catalysed by ribokinase: RBKS (139590418).
* alpha-D-Ribose 1-phosphate <=> D-Ribose 5-phosphate (R01057, EC 5.4.2.2, 5.4.2.7). Catalysed by phosphoglucomutase: PGM1 (139594574); phosphoglucomutase / phosphopentomutase: PGM2 (139592527).
* 2-Deoxy-D-ribose 1-phosphate <=> 2-Deoxy-D-ribose 5-phosphate (R02749, EC 5.4.2.7). Catalysed by phosphoglucomutase / phosphopentomutase: PGM2.
* 2-Deoxy-D-ribose 5-phosphate <=> D-Glyceraldehyde 3-phosphate. 2-Deoxy-D-ribose 5-phosphate <=> D-Glyceraldehyde 3-phosphate + Acetaldehyde (R01066, EC 4.1.2.4). Catalysed by deoxyribose-phosphate aldolase: DERA (139587687).
* Deoxyribose <=> 2-Deoxy-D-ribose 5-phosphate. 2-Deoxy-D-ribose 5-phosphate + ADP <=> Deoxyribose + ATP (R02750, EC 2.7.1.15). Catalysed by ribokinase: RBKS.

Name of this pathway: Pentose phosphate pathway - Agelaius tricolor (tricolored blackbird)
KEGG pathway atrc00030
Class: Metabolism > Carbohydrate metabolism

The pentose phosphate pathway is a process of glucose turnover that produces NADPH as reducing equivalents and pentoses as essential parts of nucleotides. There are two different phases in the pathway. One is irreversible oxidative phase in which glucose-6P is converted to ribulose-5P by oxidative decarboxylation, and NADPH is generated. The other is reversible non-oxidative phase in which phosphorylated sugars are interconverted to generate xylulose-5P, ribulose-5P, and ribose-5P. Phosphoribosyl pyrophosphate (PRPP) formed from ribose-5P is an activated compound used in the biosynthesis of histidine and purine/pyrimidine nucleotides. This pathway map also shows the Entner-Doudoroff pathway where 6-P-gluconate is dehydrated and then cleaved into pyruvate and glyceraldehyde-3P.

## Modules complete in this genome
* Pentose phosphate pathway (Pentose phosphate cycle) (M00004)
* PRPP biosynthesis, ribose-5P => PRPP (M00005)
* Pentose phosphate pathway, oxidative phase, glucose-6P => ribulose-5P (M00006)
* Pentose phosphate pathway, non-oxidative phase, fructose-6P => ribose-5P (M00007)
